# Nucleotide metabolism > pyrimidines > de novo biosynthesis > carbamoyl phosphate synthetase heterodimer

Organism: Chlamydomonas reinhardtii
Source: MapMan bin assignment (PLAZA 5.0)

Nucleotide metabolism > pyrimidines > de novo biosynthesis > carbamoyl phosphate synthetase heterodimer > large subunit (1):
CHLRE_08g358580v5

Nucleotide metabolism > pyrimidines > de novo biosynthesis > carbamoyl phosphate synthetase heterodimer > small subunit (1):
CHLRE_06g308500v5

Identifier: 6.2.1.1
Parent bin: Nucleotide metabolism > pyrimidines > de novo biosynthesis
Child terms with annotated genes: Nucleotide metabolism > pyrimidines > de novo biosynthesis > carbamoyl phosphate synthetase heterodimer > large subunit (1); Nucleotide metabolism > pyrimidines > de novo biosynthesis > carbamoyl phosphate synthetase heterodimer > small subunit (1)
